Organism: Brassica rapa
Source: PlantRegMap
Method: promoter motif matches that lie in conserved elements or pass the FunTFBS conservation filter

Targets with a functional binding site (FunTFBS) (274):
LOC103827674, LOC103827675, LOC103827676, LOC103827695, LOC103827939, LOC103828568, LOC103828637, LOC103828733, LOC103829671, LOC103829941, LOC103829942, LOC103830393, LOC103830444, LOC103830608, LOC103830761, LOC103831007, LOC103831316, LOC103831356, LOC103831542, LOC103831544, LOC103831658, LOC103831720, LOC103831740, LOC103831803, LOC103831909,
LOC103831911, LOC103831978, LOC103831979, LOC103832115, LOC103832461, LOC103832463, LOC103832474, LOC103832527, LOC103832556, LOC103832557, LOC103832837, LOC103832884, LOC103832954, LOC103833166, LOC103833187, LOC103833190, LOC103833876, LOC103833878, LOC103834005, LOC103834015, LOC103834441, LOC103834778, LOC103834865, LOC103834876, LOC103835171,
LOC103835172, LOC103835201, LOC103835203, LOC103835252, LOC103835470, LOC103835988, LOC103835990, LOC103836086, LOC103836597, LOC103836718, LOC103836719, LOC103836872, LOC103836897, LOC103836898, LOC103837187, LOC103837509, LOC103837511, LOC103837581, LOC103837796, LOC103837897, LOC103837904, LOC103838786, LOC103839096, LOC103839558, LOC103839946,
LOC103840165, LOC103840670, LOC103841026, LOC103841122, LOC103841150, LOC103841216, LOC103841661, LOC103842054, LOC103842082, LOC103842277, LOC103842497, LOC103842498, LOC103842499, LOC103842559, LOC103842584, LOC103842730, LOC103843266, LOC103843655, LOC103843689, LOC103843700, LOC103844603, LOC103844986, LOC103845117, LOC103845166, LOC103845185,
LOC103845247, LOC103845248, LOC103845414, LOC103845449, LOC103845546, LOC103845807, LOC103846025, LOC103846584, LOC103846587, LOC103846661, LOC103847205, LOC103847662, LOC103848884, LOC103849253, LOC103849773, LOC103850054, LOC103850186, LOC103850519, LOC103850610, LOC103850612, LOC103850836, LOC103850960, LOC103851000, LOC103851385, LOC103851414,
LOC103851431, LOC103851636, LOC103851711, LOC103851724, LOC103852099, LOC103852260, LOC103852376, LOC103852593, LOC103852647, LOC103852956, LOC103853240, LOC103853512, LOC103853554, LOC103853864, LOC103854463, LOC103854570, LOC103854742, LOC103854980, LOC103855068, LOC103855258, LOC103855455, LOC103855458, LOC103855570, LOC103855651, LOC103855753,
LOC103855755, LOC103855760, LOC103855867, LOC103855991, LOC103856187, LOC103856579, LOC103856750, LOC103856952, LOC103857026, LOC103857079, LOC103857198, LOC103857342, LOC103857524, LOC103857611, LOC103857624, LOC103857739, LOC103857785, LOC103858052, LOC103858446, LOC103858600, LOC103858746, LOC103858836, LOC103858979, LOC103859166, LOC103859167,
LOC103859268, LOC103859542, LOC103859616, LOC103859677, LOC103859787, LOC103859857, LOC103859886, LOC103859887, LOC103860398, LOC103860771, LOC103861077, LOC103861259, LOC103861418, LOC103862163, LOC103862963, LOC103863485, LOC103863604, LOC103863841, LOC103864291, LOC103864292, LOC103864337, LOC103864677, LOC103865019, LOC103865500, LOC103865527,
LOC103865652, LOC103865810, LOC103865855, LOC103865936, LOC103866383, LOC103866501, LOC103866682, LOC103866694, LOC103866990, LOC103867212, LOC103867589, LOC103868060, LOC103868135, LOC103868160, LOC103868192, LOC103868194, LOC103868852, LOC103868920, LOC103868925, LOC103868926, LOC103868951, LOC103869167, LOC103869530, LOC103869601, LOC103869709,
LOC103869740, LOC103870037, LOC103870046, LOC103870088, LOC103870130, LOC103870264, LOC103870345, LOC103870348, LOC103870525, LOC103870528, LOC103870619, LOC103870624, LOC103870633, LOC103870658, LOC103870739, LOC103870802, LOC103870837, LOC103870893, LOC103870894, LOC103870995, LOC103871111, LOC103871526, LOC103871527, LOC103871789, LOC103871852,
LOC103871858, LOC103871897, LOC103871898, LOC103872123, LOC103872124, LOC103872275, LOC103872462, LOC103872580, LOC103872617, LOC103872721, LOC103872778, LOC103872895, LOC103873714, LOC103873726, LOC103873727, LOC103873881, LOC103874045, LOC103874137, LOC103874624, LOC103874743, LOC103875233, LOC103875451, TRNAM-CAU, TRNAV-AAC

Targets with a motif in a conserved element (1483):
LOC103847690 LOC103848933 LOC103855153 LOC103865090 LOC103864169 LOC103831170 LOC103867877 LOC103854266 LOC103851524 LOC103866353 LOC103841232 LOC103846996 LOC103844080 LOC103850517 LOC103857200 LOC103871481 LOC103862917 LOC103848908 LOC103871093 LOC103869498 LOC103845623 LOC103845395 LOC103853422 LOC103855984 LOC103842904
LOC103874907 LOC103852638 LOC103872904 LOC103873859 LOC103835965 LOC103866668 LOC103870492 LOC103867557 LOC103873049 LOC103827626 LOC103830492 LOC103846523 LOC103847236 LOC103830590 LOC103828201 LOC103837540 LOC103855296 LOC103845415 LOC103844412 LOC103857555 LOC103874564 LOC103827634 LOC103844062 LOC103841689 LOC103833482
LOC103835444 LOC103875123 LOC103866402 LOC103855322 LOC103859270 LOC103859060 LOC103838686 LOC103873001 TRNAS-UGA LOC103864699 LOC103834443 LOC103828836 LOC103830504 LOC103832239 LOC103832397 LOC103844400 LOC103835821 LOC103849206 LOC103854344 LOC103863807 LOC103835863 LOC103863853 LOC103835935 LOC103834664 LOC103839903
LOC103836312 LOC103864023 LOC103845706 LOC103850074 LOC103847119 LOC103839813 LOC103846757 LOC103843965 LOC103833639 LOC103854015 LOC103828105 LOC103834191 LOC103851742 LOC103852416 LOC103828023 LOC103863124 LOC103865634 LOC103850716 LOC103831595 LOC103870293 LOC103868558 LOC103837369 LOC103851518 LOC103864015 LOC103854992
LOC103861040 LOC103835155 LOC103856430 LOC103869377 LOC103864104 LOC103830888 LOC103863428 LOC103851803 LOC103867413 LOC103856301 LOC103859331 LOC103874364 LOC103866508 LOC103867175 LOC103832365 LOC103853641 LOC103861891 LOC103844622 LOC103855224 LOC103869122 LOC103829201 LOC103839105 LOC103869509 LOC103873180 LOC103837602
LOC103842306 LOC103866981 LOC103841528 LOC103843008 LOC103872038 LOC103852683 LOC103848368 LOC103830982 LOC103863425 LOC103844014 LOC103848617 LOC103867272 LOC103868359 LOC103870577 LOC103837155 LOC103874017 LOC103866388 LOC103845100 LOC103852551 LOC103845174 LOC103862587 LOC103867816 LOC103857242 LOC103849661 LOC103855275
LOC103832970 TRNAP-UGG TRNAL-CAG LOC103862412 LOC103842129 LOC103868924 LOC103870493 LOC103847508 LOC103837787 LOC103843541 LOC103850681 LOC103834192 LOC103871018 LOC103853469 LOC103874382 LOC103836977 LOC103860985 LOC103845095 LOC103870086 LOC103871750 LOC103829469 LOC103859055 LOC103831094 LOC103865559 LOC103838043
LOC103852010 LOC103827555 LOC103865254 LOC103845003 LOC103829116 LOC103862009 LOC103849290 LOC103870302 LOC103836334 LOC103867407 LOC103870533 LOC103860749 LOC103844556 LOC103854583 LOC103865880 LOC103839051 LOC103831698 LOC103829347 LOC103853231 LOC103854347 LOC103827604 LOC103858120 LOC103861618 LOC103846873 LOC103845181
LOC103844101 LOC103873754 LOC103866795 LOC103839321 LOC103858112 LOC103846505 LOC103840209 LOC103870274 LOC103870511 LOC103847001 LOC103858848 LOC103858779 LOC103832772 LOC103855268 LOC103874061 LOC103834111 LOC103837466 LOC103836021 LOC103852968 LOC103865044 LOC103832170 LOC103861182 LOC103859358 LOC103866672 LOC103865531
LOC103832118 LOC103842550 LOC103869154 LOC103857597 LOC103843771 LOC103863495 LOC103864310 LOC103855974 LOC103856545 LOC103827600 LOC103855327 LOC103834410 LOC103857243 LOC103853367 LOC103871747 LOC103830543 LOC103850857 LOC103866642 TRNAQ-CUG LOC103836512 LOC103840996 LOC103874506 LOC103859102 LOC103847272 LOC103866785
LOC103855880 LOC103866742 LOC103871618 LOC103844415 LOC103860812 LOC103841030 LOC103834643 LOC103831682 LOC103846721 LOC103872390 LOC103872855 LOC103853465 LOC103830755 LOC103846909 LOC103854303 LOC103875164 LOC103846388 LOC103835331 TRNAA-CGC LOC103866810 LOC103832766 LOC103850953 LOC103866316 LOC103833670 LOC103847275
LOC103870262 LOC103834253 LOC103872567 LOC103835742 LOC103869531 LOC103846943 LOC103858863 LOC103873023 LOC103845271 LOC103856494 LOC103864265 LOC103844636 TRNAV-GAC LOC103851268 LOC103855518 LOC103869257 LOC103851427 LOC103862024 LOC103869449 LOC103843546 LOC103874040 LOC103842067 LOC103833848 LOC103847362 TRNAA-AGC
LOC103870468 LOC103855817 LOC103845416 LOC103868723 LOC103847452 LOC103832028 LOC103844776 LOC103839174 LOC103872591 LOC103865786 LOC103854186 LOC103828577 LOC103843958 LOC103827656 LOC103875394 LOC103860646 LOC103845804 LOC103843434 LOC103834331 LOC103831165 LOC103859834 LOC103853859 LOC103850676 LOC103850708 LOC103841321
LOC103858123 LOC103836198 LOC103872785 LOC103871282 LOC103873921 LOC103850680 LOC103858361 LOC103841235 LOC103859825 LOC103859319 LOC103841602 LOC103853790 LOC103851018 LOC103847598 LOC103863134 LOC103875386 LOC103871591 LOC103843605 LOC103857607 LOC103830632 LOC103833739 LOC103842255 LOC103839511 LOC103842581 LOC103844558
LOC103841283 LOC103852725 LOC103830343 LOC103852423 LOC103871373 LOC103840607 LOC103845250 LOC103872226 LOC103830344 LOC103874033 LOC103846643 LOC103840458 LOC103832270 LOC103839030 LOC103843593 LOC103870223 LOC103827606 LOC103829558 LOC103842689 LOC103869657 LOC103855911 LOC103844321 LOC103852628 LOC103842244 LOC103867839
LOC103849638 LOC103830832 LOC103873002 LOC103869940 LOC103857686 LOC103834696 LOC103866495 LOC103835832 LOC103848477 LOC103851746 LOC103840841 LOC103869914 LOC103875172 LOC103867191 LOC103869041 LOC103846999 LOC103849064 LOC103866717 LOC103866237 LOC103853303 LOC103829314 LOC103843815 LOC103872745 LOC103845826 LOC103864295
LOC103872208 LOC103831860 LOC103837921 LOC103829952 LOC103827779 LOC103827883 LOC103859808 LOC103847121 LOC103854645 LOC103866853 LOC103836025 LOC103835288 LOC103859759 LOC103844699 LOC103835167 LOC103860359 LOC103831182 LOC103851450 LOC103843356 LOC103860558 LOC103860907 LOC103873870 LOC103865677 LOC103828172 LOC103870651
LOC103867599 LOC103870636 LOC103868190 LOC103865311 LOC103874938 LOC103850679 LOC103831299 LOC103874487 LOC103840034 LOC103865774 LOC103862295 LOC103853276 LOC103869999 LOC103872404 LOC103834884 LOC103840485 LOC103841927 LOC103866241 LOC103869718 LOC103868500 LOC103862338 LOC103853903 LOC103842068 LOC103868950 LOC103855818
LOC103840717 LOC103836703 LOC103829151 LOC103843545 LOC103856493 LOC103841367 LOC103836054 LOC103846190 LOC103873517 LOC103833703 LOC103831530 LOC103851346 LOC103831699 LOC103836645 LOC103842098 LOC103837239 LOC103837776 LOC103836797 LOC103864270 LOC103835213 LOC103833737 LOC103831819 LOC103838240 LOC103834128 LOC103873865
LOC103849864 LOC103864032 LOC103863245 LOC103868618 LOC103846141 LOC103849775 LOC103865722 LOC103839436 LOC103840264 LOC103863507 LOC103869367 LOC103836394 LOC103843515 LOC103835666 LOC103831560 LOC103828744 LOC103862411 LOC103856268 LOC103829276 LOC103829081 LOC103873295 LOC103854395 LOC103829334 LOC103858682 LOC103866953
LOC103837717 LOC103851924 LOC103831307 LOC103854554 LOC103860790 LOC103851867 LOC103875055 LOC103868499 LOC103854065 LOC103832210 LOC103848166 LOC103872635 LOC103856005 LOC103871069 LOC103830273 LOC103833164 LOC103871620 LOC103839107 LOC103861568 LOC103872970 LOC103830397 LOC103857449 LOC103842925 LOC103830806 LOC103847575
LOC103842541 LOC103860268 LOC103838079 LOC103850415 LOC103857775 LOC103846468 LOC103864260 LOC103850699 LOC103852049 LOC103844015 LOC103833309 LOC103831807 LOC103873188 LOC103870544 LOC103846289 LOC103863384 LOC103856593 LOC103836892 LOC103848046 LOC103858046 LOC103856761 LOC103844839 LOC103857991 LOC103848914 LOC103838060
LOC103852852 LOC103851798 LOC103855131 LOC103874210 LOC103837176 LOC103830759 LOC103850402 LOC103858245 LOC103847250 LOC103869604 LOC103871480 LOC103834838 LOC103843987 LOC103866935 LOC103848620 LOC103874909 LOC103872306 LOC103842855 LOC103837704 LOC103873088 LOC103855085 LOC103830295 LOC103837971 LOC103843467 LOC103860826
LOC103841554 LOC103867085 LOC103854982 LOC103873407 LOC103835396 LOC103863405 LOC103869941 LOC103852042 LOC103837315 LOC103859125 LOC103875388 LOC103837503 LOC103848231 LOC103834312 LOC103839088 LOC103838251 LOC103847190 LOC103835372 LOC103850356 LOC103864460 LOC103860804 LOC103841366 LOC103828407 LOC103831575 LOC103829630
LOC103841706 LOC103831793 LOC103864778 LOC103831863 LOC103854213 LOC103859322 LOC103839366 LOC103839622 LOC103852450 LOC103867103 LOC103859954 LOC103866088 LOC103870298 LOC103844577 LOC103835209 LOC103829051 LOC103865589 LOC103873515 LOC103827954 LOC103829606 LOC103867968 LOC103851121 LOC103858480 LOC103858562 LOC103846977
LOC103855447 LOC103851114 LOC103833686 LOC103835904 LOC103842175 LOC103827608 LOC103854703 LOC103873560 LOC103856720 LOC103856361 LOC103858114 LOC103872806 LOC103865395 LOC103855663 LOC103856080 LOC103869584 LOC103855039 LOC103831824 LOC103866106 LOC103862481 LOC103833891 LOC103837871 LOC103850935 LOC103846258 LOC103836177
LOC103837654 LOC103831756 LOC103846403 LOC103845516 LOC103858294 LOC103861245 LOC103868237 LOC103836979 LOC103828081 LOC103848074 LOC103859086 LOC103850318 LOC103863423 LOC103843518 LOC103843500 LOC103843177 LOC103843672 LOC103856897 LOC103834960 TRNAS-AGA LOC103867324 LOC103868928 LOC103862589 LOC103871371 LOC103842690
LOC103853789 LOC103829111 LOC103834112 LOC103845857 LOC103831173 LOC103875290 LOC103845672 LOC103860557 LOC103870261 LOC103863427 LOC103871261 LOC103855936 LOC103860562 LOC103855707 LOC103829455 LOC103845327 LOC103874225 LOC103873803 LOC103867199 LOC103838515 LOC103864791 LOC103841437 LOC103861848 LOC103843497 LOC103850367
LOC103851210 LOC103838139 LOC103851752 LOC103855167 LOC103841551 LOC103867190 LOC103855439 LOC103852060 LOC103872293 LOC103854137 LOC103849071 LOC103851096 LOC103850585 LOC103868279 LOC103865253 LOC103841300 LOC103841694 LOC103843969 LOC103863868 LOC103841851 LOC103847043 LOC103848419 LOC103834800 LOC103841323 LOC103837571
LOC103873553 LOC103872571 LOC103870888 LOC103864160 LOC103856889 LOC103836282 LOC103829232 LOC103858739 LOC103875430 LOC103873294 LOC103857393 TRNAT-AGU LOC103853345 LOC103862345 LOC103858799 TRNAL-AAG LOC103861952 LOC103836876 LOC103859084 TRNAE-CUC LOC103860635 LOC103851860 LOC103864425 LOC103868498 LOC103847151
LOC103874540 LOC103838196 LOC103840190 LOC103874632 LOC103859413 LOC103843816 LOC103856715 LOC103840715 LOC103837007 LOC103859748 LOC103866118 LOC103851782 LOC103829338 LOC103873861 LOC103866576 LOC103867588 LOC103848827 LOC103863315 LOC103872804 LOC103845700 LOC103851903 LOC103849710 LOC103843376 LOC103837672 LOC103861113
LOC103851069 LOC103839604 LOC103830654 LOC103854470 LOC103838881 LOC103836609 LOC103866896 LOC103869882 LOC103836630 LOC103854951 LOC103867665 LOC103837743 LOC103838115 LOC103849153 LOC103838908 LOC103874568 LOC103843547 LOC103841628 LOC103840509 LOC103866875 LOC103836472 LOC103845603 LOC103859410 LOC103870976 LOC103874059
LOC103843973 LOC103853731 LOC103835339 LOC103870666 LOC103862776 LOC103868431 LOC103843674 LOC103827964 LOC103845713 LOC103859751 LOC103866347 LOC103832366 LOC103832181 LOC103860312 LOC103841387 LOC103857402 TRNASTOP-CUA LOC103867765 LOC103838223 LOC103874533 LOC103863493 LOC103831220 LOC103863424 LOC103843765 LOC103848861
LOC103827616 LOC103845777 LOC103866309 LOC103872473 LOC103841233 LOC103869578 LOC103834946 LOC103859287 LOC103864247 LOC103859538 LOC103875226 LOC103870942 LOC103863145 LOC103834818 LOC103837477 LOC103856689 LOC103831601 LOC103849665 LOC103831409 LOC103838116 LOC103872950 LOC103853045 LOC103830399 LOC103840900 LOC103850947
LOC103856721 LOC103847417 LOC103862486 LOC103850226 LOC103866607 LOC103853567 LOC103827829 LOC103850180 LOC103866620 LOC103839815 LOC103855215 LOC103844233 LOC103873310 LOC103845047 LOC103845265 LOC103837564 LOC103844019 LOC103850931 LOC103872014 LOC103838144 LOC103841808 LOC103862267 LOC103856099 LOC103859057 LOC103868982
LOC103857554 LOC103853413 LOC103841308 LOC103874025 LOC103830856 LOC103870308 LOC103829245 LOC103874363 LOC103874455 LOC103850718 LOC103847268 LOC103852053 LOC103858908 LOC103874351 LOC103866793 LOC103832016 LOC103829042 LOC103859770 LOC103843540 LOC103847576 LOC103874316 LOC103862368 LOC103855136 LOC103855058 LOC103871367
LOC103848458 LOC103872468 LOC103846285 LOC103851214 LOC103836862 LOC103863591 LOC103834020 LOC103842583 LOC103858108 LOC103842167 LOC103834589 LOC103867618 LOC103844063 LOC103862719 LOC103846844 LOC103864256 LOC103858508 LOC103872548 LOC103834476 LOC103870140 LOC103848014 LOC103846520 LOC103872590 LOC103853257 LOC103857575
LOC103858203 LOC103869694 LOC103844234 LOC103841579 LOC103846476 LOC103843591 LOC103869435 LOC103865271 LOC103872118 LOC103834935 LOC103829701 LOC103852672 LOC103871418 LOC103865438 LOC103861118 LOC103831908 LOC103856557 LOC103869935 LOC103872142 LOC103830395 LOC103829556 LOC103846579 LOC103857810 LOC103860644 LOC103870675
LOC103837764 LOC103866593 LOC103842177 LOC103872709 LOC103864263 LOC103833834 LOC103873170 LOC103864743 LOC103859895 LOC103875395 TRNAR-UCG LOC103840391 LOC103834156 LOC103835440 LOC103846906 LOC103835800 LOC103835566 LOC103853831 LOC103863920 LOC103860540 LOC103841699 LOC103833420 LOC103828528 LOC103851301 LOC103829546
LOC103867715 LOC103249160 LOC103828507 LOC103840179 TRNAR-ACG LOC103871408 LOC103828169 LOC103838238 LOC103842199 LOC103835147 LOC103847123 LOC103866854 LOC103841538 LOC103872347 LOC103830661 LOC103840528 LOC103828095 LOC103852869 LOC103861247 TRNAA-UGC LOC103866117 LOC103874678 LOC103873215 LOC103847697 LOC103856249
LOC103858583 LOC103856554 LOC103866759 LOC103830398 LOC103833701 LOC103856717 LOC103830281 LOC103862842 LOC103850620 LOC103832350 LOC103870294 LOC103835618 LOC103872759 LOC103855112 LOC103865352 LOC103828924 LOC103858915 LOC103863261 LOC103846005 LOC103865907 LOC103843217 LOC103868725 LOC103867114 LOC103831441 LOC103850040
LOC103828093 LOC103834625 LOC103872338 LOC103853229 LOC103836490 LOC103862865 LOC103875289 LOC103855922 LOC103839067 LOC103847524 LOC103841120 LOC103871529 LOC103846822 LOC103841734 LOC103841511 LOC103871151 LOC103867502 LOC103850233 LOC103867082 LOC103843854 LOC103844196 LOC103836205 LOC103831469 LOC103847090 LOC103841707
LOC103859418 LOC103848511 LOC103873839 LOC103856869 LOC103838956 LOC103867443 LOC103841986 LOC103872323 LOC103857886 LOC103830938 LOC103835652 LOC103847541 LOC103851434 LOC103870456 LOC103865542 LOC103856378 LOC103836981 LOC103831986 LOC103843681 LOC103872846 LOC103862375 LOC103834385 LOC103849030 LOC103847595 LOC103835400
LOC103862717 LOC103855195 LOC103857606 LOC103861600 LOC103875187 LOC103843692 LOC103850545 LOC103844582 LOC103847564 LOC103858515 LOC103853218 LOC103832949 LOC103841585 LOC103860516 LOC103842117 LOC103866559 LOC103834101 LOC103858885 LOC103861246 LOC103871284 LOC103852973 LOC103834396 LOC103835397 LOC103828674 LOC103844845
LOC103862248 LOC103865906 LOC103851274 LOC103833578 LOC103837467 TRNAT-CGU LOC103842317 LOC103872090 LOC103854496 LOC103858533 LOC103842092 LOC103851502 LOC103860155 LOC103850359 LOC103830886 LOC103842112 LOC103865709 LOC103869042 LOC103875220 LOC103865746 LOC103866098 LOC103859796 LOC103836796 LOC103873937 LOC103828561
LOC103864672 LOC103836085 LOC103870581 LOC103836089 LOC103828592 LOC103868608 LOC103845380 LOC103847555 LOC103846753 LOC103859290 LOC103841125 LOC103856304 LOC103864308 LOC103847073 LOC103829910 LOC103844401 LOC103838642 LOC103829087 LOC103862233 LOC103845262 LOC103842040 LOC103857182 LOC103847419 LOC103852706 LOC103846900
LOC103831429 LOC103842701 LOC103874752 LOC103833828 LOC103874751 LOC103867948 LOC103842896 LOC103873957 LOC103861911 LOC103871228 LOC103835326 LOC103867867 LOC103843752 LOC103856312 LOC103844149 LOC103860950 LOC103855502 LOC103844332 LOC103830097 LOC103832768 TRNAC-GCA LOC103832353 LOC103863426 LOC103871034 LOC103846898
LOC103843488 LOC103872447 LOC103854524 LOC103857201 TRNAS-GCU LOC103837370 LOC103871190 LOC103875031 LOC103834389 LOC103868098 LOC103859554 LOC103829063 LOC103859688 LOC103852481 LOC103869796 LOC103842846 LOC103870491 LOC103870305 LOC103865428 LOC103850780 LOC103830559 LOC103842183 LOC103872735 LOC103864465 LOC103836310
LOC103853752 LOC103851657 LOC103855882 LOC103830729 LOC103836337 LOC103859161 LOC103842850 LOC103847420 LOC103841284 LOC103859411 LOC103867174 LOC103845099 LOC103832839 LOC103862714 LOC103868005 LOC103867700 LOC103869034 LOC103871554 LOC103872024 LOC103845084 LOC103835997 LOC103845587 LOC103833946 LOC103862010 LOC103872539
LOC103828142 LOC103852153 LOC103851424 LOC103856362 LOC103874158 LOC103834139 LOC103827735 LOC103837868 LOC103840646 LOC103859288 LOC103855102 LOC103830872 LOC103842979 LOC103869210 LOC103831053 LOC103859293 LOC103861624 LOC103847841 LOC103855416 LOC103831019 LOC103842508 LOC103866677 LOC103858240 LOC103832375 LOC103851332
LOC103846208 LOC103845980 LOC103850396 LOC103839325 LOC103852714 LOC103873755 LOC103868617 LOC103846901 LOC103850873 LOC103869362 LOC103843146 LOC103830622 LOC103853336 LOC103845589 LOC103842696 LOC103836323 LOC103856969 LOC103863277 LOC103834721 LOC103870713 LOC103871868 LOC103832015 LOC103837738 LOC103867344 LOC103841818
LOC103865991 LOC103860733 LOC103828137 LOC103847483 LOC103830370 LOC103850804 LOC103849776 LOC103873281 LOC103869116 LOC103845723 LOC103836051 LOC103843464 LOC103845249 LOC103855214 LOC103846374 LOC103864119 LOC103829200 LOC103852176 LOC103858995 TRNAH-GUG LOC103835740 LOC103846641 LOC103829255 LOC103869084 LOC103850920
LOC103862420 LOC103857241 LOC103836599 LOC103828051 LOC103853568 LOC103856328 LOC103833431 LOC103836910 LOC103835106 LOC103870207 LOC103857406 LOC103875460 LOC103844997 LOC103840168 LOC103865883 LOC103836669 LOC103828555 LOC103846400 LOC103859761 LOC103830860 LOC103872727 LOC103830728 LOC103865588 LOC103865747 TRNAS-CGA
LOC103850961 LOC103861569 LOC103852944 LOC103836455 LOC103846514 LOC103841019 LOC103837606 LOC103831034 LOC103846988 LOC103855135 LOC103873732 LOC103845252 LOC103837601 LOC103847133 LOC103841624 LOC103851606 LOC103843375 LOC103844789 LOC103870725 LOC103873174 LOC103835739 LOC103865723 LOC103836514 TRNAG-GCC LOC103828980
LOC103846676 LOC103851028 LOC103858145 LOC103850779 LOC103855456 LOC103853829 LOC103861685 LOC103874343 LOC103859028 LOC103857077 LOC103873976 LOC103868110 LOC103830329 LOC103830141 LOC103859466 LOC103870154 LOC103832285 LOC103873938 LOC103873979 LOC103841570 LOC103870915 LOC103836281 LOC103838053 LOC103832596 LOC103837076
LOC103833699 LOC103857579 LOC103844177 LOC103844178 LOC103827627 TRNAN-GUU LOC103837069 LOC103860412 TRNAK-UUU LOC103837367 LOC103870529 LOC103851527 LOC103862927 LOC103829173 LOC103837499 LOC103843566 LOC103871531 LOC103868649 LOC103874539 LOC103859128 LOC103843818 LOC103868789 LOC103859294 LOC103857361 LOC103835044
LOC103843051 LOC103865327 LOC103829527 LOC103870104 LOC103827597 LOC103839746 LOC103847087 LOC103839367 LOC103845618 LOC103834407 LOC103853089 LOC103851799 LOC103830102 LOC103833399 LOC103870778 LOC103843447 LOC103857128 LOC103842343 LOC103850584 LOC103842854 LOC103851432 LOC103859109 LOC103829960 LOC103870307 LOC103843028
LOC103835420 LOC103837603 LOC103871628 LOC103831868 LOC103869852 LOC103827745 LOC103869160 LOC103830284 LOC103853200 LOC103836944 LOC103848870 LOC103844320 LOC103843027 LOC103833543 LOC103831683 LOC103873196 LOC103871813 LOC103843649 LOC103858474 LOC103836005 LOC103871384 LOC103835398 LOC103836853 LOC103831511 LOC103848258
LOC103871882 LOC103857520 LOC103834426 LOC103850454 TRNAR-CCU LOC103872195 LOC103850875 LOC103875287 LOC103862970 LOC103859454 LOC103865283 LOC103846211 LOC103864199 LOC103854575 LOC103846694 LOC103866885 LOC103838140 LOC103835165 LOC103871426 LOC103849768 LOC103874327 LOC103865704 LOC103855420 LOC103847968 LOC103855840
LOC103836440 LOC103842178 LOC103846968 LOC103872332 LOC103863374 LOC103857824 LOC103861687 TRNAR-UCU

Regulon: LOC103833785 targets
Product: ethylene-responsive transcription factor 1B
